# Nicotinate and nicotinamide metabolism - Ruminococcus champanellensis
KEGG pathway rch00760
Organism: Ruminococcus champanellensis (Prokaryotes > Bacteria > Clostridia > Ruminococcus)
The steps and any description are KEGG's general ones. This genome's genes are matched to them by orthology.
Only part of this genome's gene assignments is listed here.
Class: Metabolism > Metabolism of cofactors and vitamins

NAD biosynthesis, aspartate => quinolinate => NAD (module M00115, partly present):
1. L-Aspartate => Iminoaspartate. L-Aspartate + Oxygen <=> Iminoaspartate + Hydrogen peroxide (R00481, EC 1.4.3.16). Catalysed by L-aspartate oxidase: RUM_07160.
2. Iminoaspartate => Quinolinate. Quinolinate + 2 H2O + Orthophosphate <=> Iminoaspartate + Glycerone phosphate (R04292, EC 2.5.1.72). Catalysed by quinolinate synthase: RUM_19400.
3. Quinolinate => Nicotinate D-ribonucleotide. Nicotinate D-ribonucleotide + Diphosphate + CO2 <=> Quinolinate + 5-Phospho-alpha-D-ribose 1-diphosphate (R03348, EC 2.4.2.19). Catalysed by nicotinate-nucleotide pyrophosphorylase (carboxylating): RUM_07150.
4. Nicotinate D-ribonucleotide <=> Deamino-NAD+. ATP + Nicotinate D-ribonucleotide <=> Diphosphate + Deamino-NAD+ (R03005, EC 2.7.7.18). Catalysed by nicotinate-nucleotide adenylyltransferase: RUM_12990.
5. Deamino-NAD+ => NAD+. Reaction R00189 or R00257.

Further reactions:
- Nicotinate D-ribonucleotide <=> Nicotinate. Nicotinate D-ribonucleotide + Diphosphate + ADP + Orthophosphate <=> Nicotinate + 5-Phospho-alpha-D-ribose 1-diphosphate + ATP + H2O + H+ (R01724, EC 6.3.4.21). Catalysed by nicotinate phosphoribosyltransferase: RUM_16800.
- Nicotinate D-ribonucleotide => Nicotinate D-ribonucleoside. Nicotinate D-ribonucleotide + H2O <=> Nicotinate D-ribonucleoside + Orthophosphate (R03346, EC 3.1.3.5). Catalysed by 5'/3'-nucleotidase: RUM_20660.
- Nicotinate D-ribonucleoside <=> Nicotinate. Nicotinate D-ribonucleoside + Orthophosphate <=> Nicotinate + alpha-D-Ribose 1-phosphate + H+ (R02295, EC 2.4.2.1). Catalysed by purine-nucleoside phosphorylase: RUM_23680.
- Deamino-NAD+ => Nicotinate D-ribonucleotide. Deamino-NAD+ + H2O <=> AMP + Nicotinate D-ribonucleotide (R03004, EC 3.6.1.9). Catalysed by nucleoside triphosphate diphosphatase: RUM_10090.
- NAD+ => Nicotinamide D-ribonucleotide. NAD+ + H2O <=> AMP + Nicotinamide D-ribonucleotide (R00103, EC 3.6.1.9). Catalysed by nucleoside triphosphate diphosphatase: RUM_10090.
- Nicotinamide D-ribonucleotide <=> NAD+. ATP + Nicotinamide D-ribonucleotide <=> Diphosphate + NAD+ (R00137, EC 2.7.7.18). Catalysed by nicotinate-nucleotide adenylyltransferase: RUM_12990.
- NAD+ => NADP+. ATP + NAD+ <=> ADP + NADP+ (R00104, EC 2.7.1.23). Catalysed by NAD+ kinase: RUM_19070.
- NAD+ => Nicotinamide. NAD+ + Histone N6-acetyl-L-lysine + H2O <=> Nicotinamide + Histone-L-lysine + O-Acetyl-ADP-ribose + H+ (R10633, EC 2.3.1.286). Catalysed by NAD-dependent protein deacetylase/lipoamidase: RUM_15280.
- NAD+ => Nicotinamide. NAD+ + Protein N6-acetyl-L-lysine + H2O <=> Nicotinamide + Protein lysine + O-Acetyl-ADP-ribose + H+ (R10634, EC 2.3.1.286). Catalysed by NAD-dependent protein deacetylase/lipoamidase: RUM_15280.
- Nicotinamide D-ribonucleotide => Nicotinamide-beta-riboside. Nicotinamide D-ribonucleotide + H2O <=> Nicotinamide-beta-riboside + Orthophosphate (R02323, EC 3.1.3.5). Catalysed by 5'/3'-nucleotidase: RUM_20660.
- Nicotinamide-beta-riboside <=> Nicotinamide. Nicotinamide-beta-riboside + Orthophosphate <=> Nicotinamide + alpha-D-Ribose 1-phosphate (R02294, EC 2.4.2.1). Catalysed by purine-nucleoside phosphorylase: RUM_23680.
